Organism: Mus musculus (translated from human by orthology)
Evidence: text mining, prediction, high-throughput screens or automatic expansion of pathway diagrams; not curated as such by hand

Text-mined or predicted regulation:
1. Transcription factors without a cited paper, each regulates transcription of [this gene product]: E2f4, Egr1, Ets1, Fos, Foxa1, Stat1, Tfap2c [PAZAR, DoRothEA confidence D]; Six5 [ENCODE-proximal]

Target: Kbtbd7
Identifier: G5E8C2